Purine nucleoside salvage in Lottia gigantea

Class: Purine metabolism. Proteins placed by automatic annotation (unreviewed entries).

Member: purine-nucleoside phosphorylase (EC 2.4.2.1). Genes: LOTGIDRAFT_223434 (V3YW72)
  guanosine + phosphate = alpha-D-ribose 1-phosphate + guanine [RHEA:13233]
  inosine + phosphate = alpha-D-ribose 1-phosphate + hypoxanthine [RHEA:27646]
  2'-deoxyguanosine + phosphate = 2-deoxy-alpha-D-ribose 1-phosphate + guanine [RHEA:27738]
  2'-deoxyinosine + phosphate = 2-deoxy-alpha-D-ribose 1-phosphate + hypoxanthine [RHEA:27750]
Member: purine-nucleoside phosphorylase (EC 2.4.2.1). Genes: LOTGIDRAFT_161701 (V4AEM1)
  inosine + phosphate = alpha-D-ribose 1-phosphate + hypoxanthine [RHEA:27646]
  guanosine + phosphate = alpha-D-ribose 1-phosphate + guanine [RHEA:13233]
  2'-deoxyinosine + phosphate = 2-deoxy-alpha-D-ribose 1-phosphate + hypoxanthine [RHEA:27750]
  2'-deoxyguanosine + phosphate = 2-deoxy-alpha-D-ribose 1-phosphate + guanine [RHEA:27738]
